# Solute transport > carrier-mediated transport

Organism: Vaccinium macrocarpon
Source: MapMan bin assignment (PLAZA 5.0)

Solute transport > carrier-mediated transport > DMT superfamily (120):
- vmacro00087
- vmacro00123
- vmacro00358
- vmacro00446
- vmacro00447
- vmacro00821
- vmacro00822
- vmacro00830
- vmacro00864
- vmacro01319
- vmacro01322
- vmacro01492
- vmacro01726
- vmacro01797
- vmacro01798
- vmacro02252
- vmacro02253
- vmacro02364
- vmacro02753
- vmacro02883
- vmacro02982
- vmacro03118
- vmacro03205
- vmacro04015
- vmacro04316
- vmacro04317
- vmacro04686
- vmacro04687
- vmacro04688
- vmacro04692
- vmacro04695
- vmacro04696
- vmacro04697
- vmacro04698
- vmacro04699
- vmacro04700
- vmacro04701
- vmacro04845
- vmacro05163
- vmacro05184
- vmacro05806
- vmacro06039
- vmacro06128
- vmacro06160
- vmacro06461
- vmacro06462
- vmacro06464
- vmacro07003
- vmacro07398
- vmacro07596
- vmacro07716
- vmacro07717
- vmacro08008
- vmacro08468
- vmacro08946
- vmacro08947
- vmacro08983
- vmacro09058
- vmacro09253
- vmacro09445
- vmacro10069
- vmacro11179
- vmacro11189
- vmacro11270
- vmacro11474
- vmacro11745
- vmacro12211
- vmacro12212
- vmacro12213
- vmacro12214
- vmacro12510
- vmacro12534
- vmacro12799
- vmacro12821
- vmacro12823
- vmacro13060
- vmacro13191
- vmacro13341
- vmacro13533
- vmacro13776
- vmacro13777
- vmacro13778
- vmacro13917
- vmacro14081
- vmacro14277
- vmacro14502
- vmacro14638
- vmacro15641
- vmacro15823
- vmacro15933
- vmacro16269
- vmacro16270
- vmacro16273
- vmacro16384
- vmacro16385
- vmacro16386
- vmacro16615
- vmacro17528
- vmacro18234
- vmacro18402
- vmacro18403
- vmacro18602
- vmacro18603
- vmacro18644
- vmacro18653
- vmacro18654
- vmacro19369
- vmacro19771
- vmacro19772
- vmacro19873
- vmacro20119
- vmacro20228
- vmacro20344
- vmacro20552
- vmacro20687
- vmacro20734
- vmacro21204
- vmacro21205
- vmacro21358
- vmacro23353

Solute transport > carrier-mediated transport > OPT family (18):
- vmacro20430
- vmacro08594
- vmacro05973
- vmacro04632
- vmacro06411
- vmacro20431
- vmacro03598
- vmacro13856
- vmacro09631
- vmacro13855
- vmacro11505
- vmacro06419
- vmacro03615
- vmacro19598
- vmacro03599
- vmacro03597
- vmacro18407
- vmacro03596

Solute transport > carrier-mediated transport > ZIP family (17):
- vmacro00297
- vmacro00290
- vmacro09655
- vmacro12094
- vmacro03551
- vmacro08764
- vmacro11687
- vmacro14551
- vmacro03550
- vmacro03552
- vmacro14250
- vmacro03501
- vmacro02945
- vmacro08954
- vmacro23275
- vmacro04193
- vmacro03502

Solute transport > carrier-mediated transport > VIT family (3):
- vmacro06479
- vmacro22912
- vmacro22913

Solute transport > carrier-mediated transport > solute transporter (MTCC) (71):
- vmacro04240
- vmacro12601
- vmacro17309
- vmacro17046
- vmacro20189
- vmacro14575
- vmacro20610
- vmacro12436
- vmacro20229
- vmacro19627
- vmacro05186
- vmacro06578
- vmacro04199
- vmacro19910
- vmacro07992
- vmacro12888
- vmacro13659
- vmacro04434
- vmacro04237
- vmacro01394
- vmacro13147
- vmacro12074
- vmacro11334
- vmacro12602
- vmacro18371
- vmacro02925
- vmacro19162
- vmacro15131
- vmacro03910
- vmacro01497
- vmacro01498
- vmacro08135
- vmacro12959
- vmacro18739
- vmacro10105
- vmacro00133
- vmacro12998
- vmacro19163
- vmacro12327
- vmacro21270
- vmacro20297
- vmacro05307
- vmacro00132
- vmacro20318
- vmacro10206
- vmacro13194
- vmacro02512
- vmacro19105
- vmacro08872
- vmacro20545
- vmacro12887
- vmacro17725
- vmacro13911
- vmacro06279
- vmacro12561
- vmacro14257
- vmacro16478
- vmacro15321
- vmacro04888
- vmacro06992
- vmacro21325
- vmacro16956
- vmacro16498
- vmacro10799
- vmacro14258
- vmacro10104
- vmacro04200
- vmacro08627
- vmacro22238
- vmacro18137
- vmacro13185

Solute transport > carrier-mediated transport > maltose transporter (MEX) (1):
vmacro22188

Solute transport > carrier-mediated transport > anion channel / anion:proton antiporter (CLC) (6):
- vmacro01685
- vmacro09796
- vmacro07733
- vmacro15328
- vmacro12854
- vmacro12877

Solute transport > carrier-mediated transport > nucleoside transporter (ENT) (5):
vmacro03800, vmacro06135, vmacro09297, vmacro16258, vmacro16259

Solute transport > carrier-mediated transport > phosphate transporter (PHT2) (1):
- vmacro16195

Solute transport > carrier-mediated transport > glycerate:glycolate transporter (PLGG1) (1):
vmacro00236

Solute transport > carrier-mediated transport > potassium/sodium cation transporter (HKT) (1):
vmacro20770

Solute transport > carrier-mediated transport > MFS superfamily (212):
vmacro00777, vmacro05189, vmacro12169, vmacro10762, vmacro00982, vmacro07028, vmacro06927, vmacro01906, vmacro19588, vmacro21277, vmacro20237, vmacro18071, vmacro17179, vmacro06165, vmacro04381, vmacro00986, vmacro06111, vmacro12282, vmacro09356, vmacro19419, vmacro19026, vmacro19428, vmacro15351, vmacro21278, vmacro09918,
vmacro16972, vmacro09730, vmacro01661, vmacro21648, vmacro00981, vmacro06100, vmacro00987, vmacro21772, vmacro21887, vmacro21771, vmacro05041, vmacro20657, vmacro12952, vmacro17305, vmacro03845, vmacro04751, vmacro07186, vmacro14007, vmacro08985, vmacro02701, vmacro15983, vmacro08988, vmacro18472, vmacro19120, vmacro21849,
vmacro01909, vmacro16931, vmacro13345, vmacro03806, vmacro13269, vmacro00778, vmacro03155, vmacro00707, vmacro14157, vmacro03152, vmacro05121, vmacro05964, vmacro10867, vmacro09905, vmacro11268, vmacro22346, vmacro02131, vmacro20659, vmacro06469, vmacro22344, vmacro17866, vmacro02294, vmacro00538, vmacro01226, vmacro02993,
vmacro16320, vmacro11041, vmacro08532, vmacro19563, vmacro21578, vmacro20551, vmacro04422, vmacro08492, vmacro21693, vmacro03787, vmacro01908, vmacro01907, vmacro01145, vmacro05963, vmacro13376, vmacro01012, vmacro08601, vmacro08489, vmacro07187, vmacro08588, vmacro15278, vmacro10141, vmacro05190, vmacro05368, vmacro04159,
vmacro08987, vmacro00985, vmacro00779, vmacro11299, vmacro13555, vmacro03149, vmacro12504, vmacro21113, vmacro11068, vmacro03151, vmacro11042, vmacro08626, vmacro20658, vmacro03631, vmacro06470, vmacro23338, vmacro00980, vmacro18224, vmacro14585, vmacro21379, vmacro00983, vmacro20703, vmacro23400, vmacro05385, vmacro15281,
vmacro03030, vmacro16340, vmacro05042, vmacro14094, vmacro16571, vmacro19562, vmacro23020, vmacro01158, vmacro03154, vmacro13752, vmacro14625, vmacro16975, vmacro13854, vmacro08533, vmacro05188, vmacro17507, vmacro16570, vmacro02268, vmacro18950, vmacro01146, vmacro01569, vmacro22984, vmacro19425, vmacro22337, vmacro07115,
vmacro08989, vmacro03350, vmacro01825, vmacro03153, vmacro05965, vmacro05538, vmacro08986, vmacro03786, vmacro10551, vmacro22340, vmacro15279, vmacro16325, vmacro22762, vmacro19427, vmacro20193, vmacro06827, vmacro21390, vmacro22730, vmacro00984, vmacro17505, vmacro16870, vmacro08587, vmacro21773, vmacro03846, vmacro18273,
vmacro23138, vmacro00042, vmacro17834, vmacro12502, vmacro16872, vmacro08990, vmacro03156, vmacro20334, vmacro08493, vmacro08494, vmacro22189, vmacro17308, vmacro06508, vmacro22345, vmacro19433, vmacro17367, vmacro23139, vmacro08487, vmacro16971, vmacro06112, vmacro17867, vmacro07117, vmacro09599, vmacro20723, vmacro07311,
vmacro08603, vmacro03150, vmacro14095, vmacro03258, vmacro02995, vmacro22342, vmacro01679, vmacro12728, vmacro21276, vmacro22158, vmacro08488, vmacro20898

Solute transport > carrier-mediated transport > manganese/calcium cation transporter (BICAT) (4):
- vmacro10407
- vmacro10540
- vmacro11419
- vmacro15499

Solute transport > carrier-mediated transport > fatty acid transporter (FAX) (3):
- vmacro11732
- vmacro16402
- vmacro13523

Solute transport > carrier-mediated transport > MPC pyruvate carrier complex (3):
- vmacro15776
- vmacro16665
- vmacro19221

Solute transport > carrier-mediated transport > plastidial nitrite transporter (NITR2) (1):
vmacro19431

Solute transport > carrier-mediated transport > plastidial iron permease (PIC1) (3):
vmacro02006 vmacro19448 vmacro19524

Solute transport > carrier-mediated transport > choline transporter (CHER/CTL1) (2):
vmacro09540 vmacro11852

Solute transport > carrier-mediated transport > APC superfamily (129):
- vmacro09605
- vmacro22618
- vmacro09983
- vmacro04067
- vmacro10611
- vmacro05811
- vmacro10610
- vmacro15366
- vmacro01194
- vmacro11044
- vmacro18117
- vmacro08856
- vmacro11004
- vmacro13010
- vmacro13061
- vmacro10002
- vmacro05931
- vmacro09430
- vmacro07535
- vmacro02483
- vmacro00054
- vmacro00374
- vmacro21577
- vmacro12749
- vmacro16595
- vmacro01815
- vmacro07655
- vmacro21462
- vmacro00853
- vmacro20623
- vmacro06580
- vmacro21830
- vmacro03399
- vmacro05691
- vmacro03282
- vmacro11635
- vmacro07006
- vmacro12753
- vmacro02480
- vmacro09606
- vmacro00856
- vmacro05462
- vmacro00668
- vmacro04394
- vmacro16068
- vmacro19245
- vmacro02482
- vmacro11713
- vmacro16054
- vmacro21409
- vmacro09462
- vmacro04091
- vmacro22073
- vmacro02602
- vmacro16263
- vmacro18542
- vmacro06923
- vmacro12165
- vmacro02378
- vmacro02307
- vmacro10538
- vmacro04767
- vmacro22752
- vmacro03279
- vmacro19024
- vmacro18614
- vmacro10100
- vmacro23004
- vmacro23352
- vmacro00748
- vmacro20690
- vmacro04614
- vmacro18917
- vmacro21227
- vmacro01289
- vmacro16264
- vmacro05454
- vmacro21050
- vmacro01972
- vmacro05602
- vmacro01823
- vmacro18398
- vmacro10647
- vmacro17271
- vmacro06581
- vmacro00424
- vmacro17361
- vmacro00075
- vmacro04853
- vmacro07798
- vmacro19274
- vmacro18318
- vmacro20242
- vmacro07076
- vmacro18919
- vmacro09040
- vmacro14609
- vmacro00050
- vmacro10076
- vmacro00669
- vmacro02479
- vmacro02265
- vmacro11634
- vmacro16614
- vmacro03400
- vmacro11442
- vmacro06930
- vmacro17980
- vmacro11715
- vmacro10457
- vmacro05932
- vmacro02630
- vmacro08584
- vmacro09985
- vmacro10970
- vmacro15973
- vmacro16275
- vmacro19228
- vmacro17328
- vmacro07124
- vmacro01942
- vmacro01956
- vmacro21463
- vmacro19365
- vmacro04474
- vmacro10058
- vmacro09975
- vmacro20174
- vmacro23067

Solute transport > carrier-mediated transport > MOP superfamily (53):
- vmacro01425
- vmacro01426
- vmacro02063
- vmacro02145
- vmacro03689
- vmacro03957
- vmacro04156
- vmacro05487
- vmacro06025
- vmacro06026
- vmacro06027
- vmacro06724
- vmacro07622
- vmacro07623
- vmacro07624
- vmacro07625
- vmacro07626
- vmacro07627
- vmacro07628
- vmacro07629
- vmacro07630
- vmacro08179
- vmacro08744
- vmacro09088
- vmacro09822
- vmacro09859
- vmacro10618
- vmacro11369
- vmacro11879
- vmacro12205
- vmacro12509
- vmacro13666
- vmacro15810
- vmacro15811
- vmacro16199
- vmacro16202
- vmacro16203
- vmacro16204
- vmacro16205
- vmacro16428
- vmacro17290
- vmacro18448
- vmacro19303
- vmacro20919
- vmacro21213
- vmacro21378
- vmacro21603
- vmacro21931
- vmacro21932
- vmacro21933
- vmacro22072
- vmacro22561
- vmacro22807

Solute transport > carrier-mediated transport > BART superfamily (19):
vmacro00215, vmacro02819, vmacro05731, vmacro05732, vmacro07777, vmacro08957, vmacro09420, vmacro10413, vmacro10644, vmacro17797, vmacro18468, vmacro19611, vmacro19866, vmacro20399, vmacro20402, vmacro20403, vmacro20679, vmacro20837, vmacro21747

Solute transport > carrier-mediated transport > TOC superfamily (30):
vmacro06568 vmacro07345 vmacro17344 vmacro19149 vmacro06571 vmacro03735 vmacro16965 vmacro05470 vmacro19373 vmacro16733 vmacro00897 vmacro01036 vmacro06569 vmacro08173 vmacro11527 vmacro15015 vmacro16734 vmacro18238 vmacro11078 vmacro03987 vmacro02503 vmacro00890 vmacro13875 vmacro12725 vmacro09417
vmacro19148 vmacro06572 vmacro08172 vmacro19147 vmacro00896

Solute transport > carrier-mediated transport > IT superfamily (20):
vmacro19946, vmacro10505, vmacro16346, vmacro06648, vmacro11378, vmacro12986, vmacro03635, vmacro08522, vmacro16345, vmacro12716, vmacro11379, vmacro12987, vmacro08523, vmacro01358, vmacro23441, vmacro19945, vmacro11382, vmacro19521, vmacro16347, vmacro18179

Solute transport > carrier-mediated transport > CPA superfamily (33):
vmacro00231 vmacro01904 vmacro02506 vmacro02912 vmacro02913 vmacro02921 vmacro03581 vmacro03965 vmacro05033 vmacro05066 vmacro05976 vmacro06281 vmacro06912 vmacro08207 vmacro08210 vmacro09883 vmacro11421 vmacro11573 vmacro13307 vmacro13309 vmacro13682 vmacro13997 vmacro13998 vmacro15230 vmacro15231
vmacro15232 vmacro15265 vmacro16515 vmacro18677 vmacro20130 vmacro20329 vmacro20505 vmacro20955

Solute transport > carrier-mediated transport > CDF superfamily (26):
vmacro02962, vmacro03886, vmacro04250, vmacro04251, vmacro04626, vmacro07142, vmacro07901, vmacro09233, vmacro09506, vmacro11480, vmacro11689, vmacro11904, vmacro11905, vmacro11906, vmacro12037, vmacro14988, vmacro15016, vmacro15959, vmacro17059, vmacro17065, vmacro17130, vmacro18706, vmacro20261, vmacro22031, vmacro22624,
vmacro23129

Identifier: 24.2
Parent bin: Solute transport
Child terms with annotated genes: Solute transport > carrier-mediated transport > DMT superfamily (120); Solute transport > carrier-mediated transport > OPT family (18); Solute transport > carrier-mediated transport > ZIP family (17); Solute transport > carrier-mediated transport > VIT family (3); Solute transport > carrier-mediated transport > solute transporter (MTCC) (71); Solute transport > carrier-mediated transport > maltose transporter (MEX) (1); Solute transport > carrier-mediated transport > anion channel / anion:proton antiporter (CLC) (6); Solute transport > carrier-mediated transport > nucleoside transporter (ENT) (5); Solute transport > carrier-mediated transport > phosphate transporter (PHT2) (1); Solute transport > carrier-mediated transport > glycerate:glycolate transporter (PLGG1) (1); Solute transport > carrier-mediated transport > potassium/sodium cation transporter (HKT) (1); Solute transport > carrier-mediated transport > MFS superfamily (212); Solute transport > carrier-mediated transport > manganese/calcium cation transporter (BICAT) (4); Solute transport > carrier-mediated transport > fatty acid transporter (FAX) (3); Solute transport > carrier-mediated transport > MPC pyruvate carrier complex (3); Solute transport > carrier-mediated transport > plastidial nitrite transporter (NITR2) (1); Solute transport > carrier-mediated transport > plastidial iron permease (PIC1) (3); Solute transport > carrier-mediated transport > choline transporter (CHER/CTL1) (2); Solute transport > carrier-mediated transport > APC superfamily (129); Solute transport > carrier-mediated transport > MOP superfamily (53); Solute transport > carrier-mediated transport > BART superfamily (19); Solute transport > carrier-mediated transport > TOC superfamily (30); Solute transport > carrier-mediated transport > IT superfamily (20); Solute transport > carrier-mediated transport > CPA superfamily (33); Solute transport > carrier-mediated transport > CDF superfamily (26)
